D-alanine biosynthesis in Saccharothrix texasensis

Class: Amino-acid biosynthesis. Proteins placed by automatic annotation (unreviewed entries).

Sub-pathway: D-alanine from L-alanine
Step 1 of 1: alanine racemase (EC 5.1.1.1). Genes: EDD40_5329 (A0A3N1HBN5)
  L-alanine = D-alanine [RHEA:20249]
